L-isoleucine biosynthesis in Corynebacterium heidelbergense

Class: Amino-acid biosynthesis. Proteins placed by automatic annotation (unreviewed entries).

Sub-pathway: 2-oxobutanoate from L-threonine
Step 1 of 1: threonine ammonia-lyase (EC 4.3.1.19). Genes: ilvA (DLJ54_05640, A0A364V5P9)
  L-threonine = 2-oxobutanoate + NH4(+) [RHEA:22108]

Sub-pathway: L-isoleucine from 2-oxobutanoate
Step 1 of 4: acetolactate synthase (EC 2.2.1.6). Genes: DLJ54_06680 (A0A364V557), DLJ54_03815 (A0A364V6U2), DLJ54_00240 (A0A364V8Z4), DLJ54_06675 (A0A364VAH6)
  2 pyruvate + H(+) = (2S)-2-acetolactate + CO2 [RHEA:25249]
Step 2 of 4: ketol-acid reductoisomerase (NADP(+)) (EC 1.1.1.86); ketol-acid reductoisomerase [NAD(P)(+)] (EC 1.1.1.383). Genes: ilvC (DLJ54_06670, A0A364V570)
  (2R)-2,3-dihydroxy-3-methylbutanoate + NADP(+) = (2S)-2-acetolactate + NADPH + H(+) [RHEA:22068]
  (2R,3R)-2,3-dihydroxy-3-methylpentanoate + NADP(+) = (S)-2-ethyl-2-hydroxy-3-oxobutanoate + NADPH + H(+) [RHEA:13493]
Step 3 of 4: dihydroxy-acid dehydratase (EC 4.2.1.9). Genes: ilvD (DLJ54_09795, A0A364V3G2)
  (2R)-2,3-dihydroxy-3-methylbutanoate = 3-methyl-2-oxobutanoate + H2O [RHEA:24809]
  (2R,3R)-2,3-dihydroxy-3-methylpentanoate = (S)-3-methyl-2-oxopentanoate + H2O [RHEA:27694]
Step 4 of 4: branched-chain-amino-acid transaminase (EC 2.6.1.42). Genes: DLJ54_01945 (A0A364V7V8)
  L-valine + 2-oxoglutarate = 3-methyl-2-oxobutanoate + L-glutamate [RHEA:24813]
  L-isoleucine + 2-oxoglutarate = (S)-3-methyl-2-oxopentanoate + L-glutamate [RHEA:24801]
  L-leucine + 2-oxoglutarate = 4-methyl-2-oxopentanoate + L-glutamate [RHEA:18321]
